# Ascorbate and aldarate metabolism - Rhodoblastus sp. SSC7
KEGG pathway rhj00053
Organism: Rhodoblastus sp. SSC7 (Prokaryotes > Bacteria > Alphaproteobacteria > Rhodoblastus)
Derived from the reference map by orthology, which does not show that the pathway is active here.
Only part of this genome's gene assignments is listed here.
Class: Metabolism > Carbohydrate metabolism

Reactions
- D-Glucuronolactone <=> D-Glucarate. D-Glucuronolactone + NAD+ + 2 H2O <=> D-Glucarate + NADH + H+ (R02957, EC 1.2.1.3). Catalysed by aldehyde dehydrogenase (NAD+): HZY79_09110.
- 2,5-Dioxopentanoate <=> 2-Oxoglutarate. 2,5-Dioxopentanoate + NADP+ + H2O <=> 2-Oxoglutarate + NADPH + H+ (R00264, EC 1.2.1.3). Catalysed by aldehyde dehydrogenase (NAD+): HZY79_09110.
